Pathway: Viral life cycle - HIV-1 - Streptomyces sp. NL15-2K
KEGG pathway kbu03250
Organism: Streptomyces sp. NL15-2K (Prokaryotes > Bacteria > Actinomycetota > Streptomyces)
Projected from a reference pathway through KEGG orthologs, so not all of it need apply to this organism.
Class: Genetic Information Processing > Information processing in viruses

Genes:
- Q4V64_25945: peptidylprolyl isomerase [K03767; EC 5.2.1.8]
